Cysteine and methionine metabolism in unclassified Prevotella (metagenomic species pangenome msp_0320)
Subsystem of Gut microbiome atlas model msp_0320, a genome-scale metabolic model of unclassified Prevotella (metagenomic species pangenome msp_0320). It holds 21 reactions.
The model file names no subsystems; reactions are grouped by the subsystem or pathway that their identifiers have in BiGG, VMH, KEGG or MetaCyc, so a group may be only a fragment of its pathway.

reaction | equation | compartment | EC | gene rule | PMID
S-Adenosyl-L-homocysteine homocysteinylribohydrolase | H2O + S-Adenosyl-homocysteine <-> Adenine + S-Ribosylhomocysteine | cytosol | 3.2.2.9 | - | -
Methylthioadenosine methylthioribohydrolase | H2O + 5-Methylthioadenosine <-> Adenine + 5-Methylthio-D-ribose | cytosol | 3.2.2.16, 3.2.2.9 | - | -
serine O-acetyltransferase | Acetyl-CoA + L-Serine -> CoA + O-Acetyl-L-serine | cytosol | 2.3.1.30 | - | -
O3-Acetyl-L-serine acetate-lyase (adding hydrogen sulfide) | H2S + O-Acetyl-L-serine -> Acetate + H+ + L-Cysteine | cytosol | 2.5.1.47, 2.5.1.65, 4.2.99.8 | - | -
L-Cysteine L-homocysteine-lyase (deaminating) | H2O + L-Cysteine -> NH3 + Pyruvate + H2S | cytosol | 4.1.99.1, 4.4.1.1, 4.4.1.8 | - | -
L-Cystine Lysteine-lyase (deaminating) | H2O + L-Cystine <-> NH3 + Pyruvate + Thiocysteine | cytosol | 4.4.1.1, 4.4.1.8 | - | -
O-Acetyl-L-homoserine acetate-lyase (adding methanethiol) | H2S + O-Acetyl-L-homoserine -> Acetate + H+ + Homocysteine | cytosol | 2.5.1.49, 4.2.99.8, 4.2.99.10 | - | -
5-Methyltetrahydrofolate:L-homocysteine S-methyltransferase | 5-Methyltetrahydrofolate + Homocysteine -> L-Methionine + Tetrahydrofolate | cytosol | 2.1.1.13, 2.1.1.14 | - | -
ATP:L-methione S-adenosyltransferase | H2O + ATP + L-Methionine <-> Phosphate + PPi + S-Adenosyl-L-methionine | cytosol | 2.5.1.6 | - | -
L-Cysteine:oxygen oxidoreductase | O2 + L-Cysteine -> H+ + 3-Sulfinoalanine | cytosol | 1.13.11.20 | - | -
L-Cysteine:2-oxoglutarate aminotransferase | 2-Oxoglutarate + L-Cysteine <-> L-Glutamate + Mercaptopyruvate | cytosol | 2.6.1.3, 2.6.1.1 | - | -
L-Cysteate:2-oxoglutarate aminotransferase | 2-Oxoglutarate + L-Cysteate <-> L-Glutamate + 3-Sulfopyruvate | cytosol | 2.6.1.1 | - | -
3-Sulfino-L-alanine:2-oxoglutarate aminotransferase | L-Glutamate + 3-Sulfinopyruvate -> 2-Oxoglutarate + 3-Sulfinoalanine | cytosol | 2.6.1.1 | - | -
L-Serine hydro-lyase (deaminating) | L-Serine <-> H2O + Dehydroalanine | cytosol | 4.3.1.17 | - | -
Acetyl-CoA:L-homoserine O-acetyltransferase | Acetyl-CoA + L-Homoserine -> CoA + O-Acetyl-L-homoserine | cytosol | 2.3.1.31 | - | -
O-Acetyl-L-homoserine acetate-lyase (adding methanethiol) | H2S2O3 + O-Acetyl-L-homoserine + trdrd -> Acetate + Sulfite + Homocysteine + trdox | cytosol | 2.5.1.49 | - | -
Succinyl-CoA:L-homoserine O-succinyltransferase | Succinyl-CoA + L-Homoserine -> CoA + O-Succinyl-L-homoserine | cytosol | 2.3.1.46 | - | -
S-Adenosylmethioninamine:putrescine 3-aminopropyltransferase | Putrescine + S-Adenosylmethioninamine -> H+ + 5-Methylthioadenosine + Spermidine | cytosol | 2.5.1.16 | - | -
S-Adenosylmethioninamine:putrescine 3-aminopropyltransferase | Spermidine + S-Adenosylmethioninamine -> H+ + 5-Methylthioadenosine + Spermine | cytosol | 2.5.1.16, 2.5.1.22 | - | -
L-methionine:oxidized-thioredoxin S-oxidoreductase | L-Methionine S-oxide + trdrd -> H2O + L-Methionine + trdox | cytosol | 1.8.4.13, 1.8.4.14 | - | -
L-cysteate bisulfite-lyase (deaminating) | H2O + L-Cysteate -> NH3 + Pyruvate + Sulfite | cytosol | 4.4.1.25 | - | -